Organism: Brassica rapa
Source: MapMan bin assignment (PLAZA 5.0)

Component Tic32 (3):
BraA01t01403Z, BraA08t33584Z, BraA09t38335Z

Component Tic55 (1):
BraA03t11910Z

Component Tic62 (1):
BraA05t21908Z

MapMan bin: Protein translocation > chloroplast > inner envelope TIC translocation system > redox regulon complex
Identifier: 23.1.3.5
Parent bin: Protein translocation > chloroplast > inner envelope TIC translocation system
Child terms with annotated genes: Protein translocation > chloroplast > inner envelope TIC translocation system > redox regulon complex > component Tic32 (3); Protein translocation > chloroplast > inner envelope TIC translocation system > redox regulon complex > component Tic55 (1); Protein translocation > chloroplast > inner envelope TIC translocation system > redox regulon complex > component Tic62 (1)
